Pathway: Nucleotide excision repair - Xanthomonas tesorieronis
KEGG pathway xts03420
Organism: Xanthomonas tesorieronis (Prokaryotes > Bacteria > other Gammaproteobacteria > Xanthomonas)
Projected from a reference pathway through KEGG orthologs, so not all of it need apply to this organism.
Only part of this genome's gene assignments is listed here.
Class: Genetic Information Processing > Replication and repair

[Genes]
ligA (AB3X08_10230): DNA ligase (NAD+) [K01972; EC 6.5.1.2]
polA (AB3X08_21575): DNA polymerase I [K02335; EC 2.7.7.7]
uvrB (AB3X08_09035): excinuclease ABC subunit B [K03702]
uvrC (AB3X08_13045): excinuclease ABC subunit C [K03703]
mfd (AB3X08_07715): transcription-repair coupling factor (superfamily II helicase) [K03723; EC 5.6.2.4]
